UMP biosynthesis via de novo pathway in Faecalicoccus pleomorphus

Class: Pyrimidine metabolism. Proteins placed by automatic annotation (unreviewed entries).

Sub-pathway: (S)-dihydroorotate from bicarbonate
Step 1 of 3: carbamoyl-phosphate synthase (glutamine-hydrolyzing) (EC 6.3.5.5); glutaminase (EC 3.5.1.2). Genes: carA (NCTC11087_01865, A0A380LSU6)
  hydrogencarbonate + L-glutamine + 2 ATP + H2O = carbamoyl phosphate + L-glutamate + 2 ADP + phosphate + 2 H(+) [RHEA:18633]
  L-glutamine + H2O = L-glutamate + NH4(+) [RHEA:15889]
Step 1 of 3: carbamoyl-phosphate synthase (glutamine-hydrolyzing) (EC 6.3.5.5); carbamoyl-phosphate synthase (ammonia) (EC 6.3.4.16). Genes: carB_2 (NCTC11087_01866, A0A380LNW2)
  hydrogencarbonate + L-glutamine + 2 ATP + H2O = carbamoyl phosphate + L-glutamate + 2 ADP + phosphate + 2 H(+) [RHEA:18633]
  hydrogencarbonate + NH4(+) + 2 ATP = carbamoyl phosphate + 2 ADP + phosphate + 2 H(+) [RHEA:18029]
Step 2 of 3: aspartate carbamoyltransferase (EC 2.1.3.2). Genes: pyrB (NCTC11087_01863, A0A380LM12)
  carbamoyl phosphate + L-aspartate = N-carbamoyl-L-aspartate + phosphate + H(+) [RHEA:20013]
Step 3 of 3: dihydroorotase (EC 3.5.2.3). Genes: pyrC (NCTC11087_01864, A0A380LP03)
  (S)-dihydroorotate + H2O = N-carbamoyl-L-aspartate + H(+) [RHEA:24296]

Sub-pathway: orotate from (S)-dihydroorotate (NAD(+) route)
Step 1 of 1: dihydroorotate dehydrogenase (NAD(+)) (EC 1.3.1.14). Genes: pyrD (NCTC11087_01868, A0A380LMD4)
  (S)-dihydroorotate + NAD(+) = orotate + NADH + H(+) [RHEA:13513]
  (S)-dihydroorotate + A = orotate + AH2 [RHEA:18073]

Sub-pathway: UMP from orotate
Step 1 of 2: orotate phosphoribosyltransferase (EC 2.4.2.10). Genes: pyrE (NCTC11087_01921, A0A380LMA6)
  orotidine 5'-phosphate + diphosphate = orotate + 5-phospho-alpha-D-ribose 1-diphosphate [RHEA:10380]
Step 2 of 2: orotidine-5'-phosphate decarboxylase (EC 4.1.1.23). Genes: pyrF (NCTC11087_01869, A0A380LQT3)
  orotidine 5'-phosphate + H(+) = UMP + CO2 [RHEA:11596]

Not placed at a step:
Other members. Genes: pyrK (NCTC11087_01867, A0A380LM55)
